Hydrogen sulfide biosynthesis in Streptomyces luteogriseus

Class: Sulfur metabolism. Proteins placed by automatic annotation (unreviewed entries).

Sub-pathway: sulfite from sulfate
Step 2 of 3: adenylyl-sulfate kinase (EC 2.7.1.25). Genes: cysC (BJ965_001587, A0A7W7DL16)
  adenosine 5'-phosphosulfate + ATP = 3'-phosphoadenylyl sulfate + ADP + H(+) [RHEA:24152]
